MapMan bin: Protein translocation > plasmodesmata intercellular trafficking
Species: Punica granatum
Database: MapMan bin assignment (PLAZA 5.0)
Identifier: 23.6
Parent bin: Protein translocation
Child terms with annotated genes: Protein translocation > plasmodesmata intercellular trafficking > regulatory protein (SIEL) (1); Protein translocation > plasmodesmata intercellular trafficking > regulatory protein (MPB2C) (1)

Protein translocation > plasmodesmata intercellular trafficking > regulatory protein (SIEL) (1):
- PGR004G1794

Protein translocation > plasmodesmata intercellular trafficking > regulatory protein (MPB2C) (1):
- PGR044G0085
